# External stimuli response > temperature > heat response > monogalactosyldiacylglycerol lipase (HIL1)

Organism: Vaccinium macrocarpon
Source: MapMan bin assignment (PLAZA 5.0)

Genes assigned to this bin (1):
- vmacro00526

Identifier: 26.4.2.2
Parent bin: External stimuli response > temperature > heat response
